A KEGG organism pathway
Organism: Pseudomonas wenzhouensis (Prokaryotes > Bacteria > other Gammaproteobacteria > Pseudomonas)
Genes are placed on KEGG's reference pathway by orthology. The organism may not use every step.

Genes:
* J7655_01055: 3'-5' exonuclease [K02342; EC 2.7.7.7]
* J7655_05710: DNA polymerase III subunit epsilon [K02342; EC 2.7.7.7]
* dnaQ (J7655_11825): DNA polymerase III subunit epsilon [K02342; EC 2.7.7.7]
* J7655_19100: 3'-5' exonuclease [K02342; EC 2.7.7.7]
* J7655_19375: 3'-5' exonuclease [K02342; EC 2.7.7.7]
* dnaE (J7655_07355): DNA polymerase III subunit alpha [K02337; EC 2.7.7.7]
* dnaX (J7655_12250): DNA polymerase III subunit gamma/tau [K02343; EC 2.7.7.7]
* J7655_13750: DNA polymerase III subunit delta' [K02341; EC 2.7.7.7]
* J7655_17515: DNA polymerase III subunit delta [K02340; EC 2.7.7.7]
* J7655_15975: DNA polymerase III subunit chi [K02339; EC 2.7.7.7]
* dnaN (J7655_00580): DNA polymerase III subunit beta [K02338; EC 2.7.7.7]
* dnaB (J7655_03270): replicative DNA helicase [K02314; EC 5.6.2.3]
* J7655_18780: DNA primase [K02316; EC 2.7.7.101]
* J7655_18210: single-stranded DNA-binding protein [K03111]
* rnhA (J7655_11830): ribonuclease HI [K03469; EC 3.1.26.4]
* J7655_15835: ribonuclease HI [K03469; EC 3.1.26.4]
* rnhB (J7655_07350): ribonuclease HII [K03470; EC 3.1.26.4]
* polA (J7655_01225): DNA polymerase I [K02335; EC 2.7.7.7]
* ligA (J7655_09085): NAD-dependent DNA ligase LigA [K01972; EC 6.5.1.2]

Name of this pathway: DNA replication - Pseudomonas wenzhouensis
KEGG pathway pwz03030
Class: Genetic Information Processing > Replication and repair

A complex network of interacting proteins and enzymes is required for DNA replication. Generally, DNA replication follows a multistep enzymatic pathway. At the DNA replication fork, a DNA helicase (DnaB or MCM complex) precedes the DNA synthetic machinery and unwinds the duplex parental DNA in cooperation with the SSB or RPA. On the leading strand, replication occurs continuously in a 5 to 3 direction, whereas on the lagging strand, DNA replication occurs discontinuously by synthesis and joining of short Okazaki fragments. In prokaryotes, the leading strand replication apparatus consists of a DNA polymerase (pol III core), a sliding clamp (beta), and a clamp loader (gamma delta complex). The DNA primase (DnaG) is needed to form RNA primers. Normally, during replication of the lagging-strand DNA template, an RNA primer is removed either by an RNase H or by the 5 to 3 exonuclease activity of DNA pol I, and the DNA ligase joins the Okazaki fragments. In eukaryotes, three DNA polymerases (alpha, delta, and epsilon) have been identified. DNA primase forms a permanent complex with DNA polymerase alpha. PCNA and RFC function as a clamp and a clamp loader. FEN 1 and RNase H1 remove the RNA from the Okazaki fragments and DNA ligase I joins the DNA.
